Organism: Quercus lobata
Source: MapMan bin assignment (PLAZA 5.0)

Subgroup 1 (7):
- LOC115957524 (small ubiquitin-related modifier 1-like)
- LOC115958982 (small ubiquitin-related modifier 1-like)
- LOC115960877 (small ubiquitin-related modifier 1-like)
- LOC115974808 (Ubiquitin-like superfamily protein)
- LOC115992876 (small ubiquitin-related modifier 2-like)
- QL08p007224
- QL08p007267

Activating E1 heterodimer (4):
- LOC115965929 (SUMO-activating enzyme subunit 1A-like)
- LOC115968240 (SUMO-activating enzyme subunit 2-like)
- QL06p027155
- SAE2 (SUMO-activating enzyme 2)

E2 enzyme (2):
QL02p004178, QL06p040516

E3 ligase activities (5):
QL01p023251, QL08p023698, QL08p023707, QL08p056606, QL08p056627

Chain-forming-ligase E4 enzyme (2):
QL02p033293, LOC115987883

MapMan bin: Protein homeostasis > ubiquitin-proteasome system > ubiquitin-fold protein conjugation > SUMO conjugation (sumoylation)
Identifier: 19.2.2.2
Parent bin: Protein homeostasis > ubiquitin-proteasome system > ubiquitin-fold protein conjugation
Child terms with annotated genes: Protein homeostasis > ubiquitin-proteasome system > ubiquitin-fold protein conjugation > SUMO conjugation (sumoylation) > ubiquitin-fold protein (SUMO) (7); Protein homeostasis > ubiquitin-proteasome system > ubiquitin-fold protein conjugation > SUMO conjugation (sumoylation) > SUMO activating E1 heterodimer (4); Protein homeostasis > ubiquitin-proteasome system > ubiquitin-fold protein conjugation > SUMO conjugation (sumoylation) > SUMO conjugation E2 enzyme (SCE1) (2); Protein homeostasis > ubiquitin-proteasome system > ubiquitin-fold protein conjugation > SUMO conjugation (sumoylation) > SUMO E3 ligase activities (5); Protein homeostasis > ubiquitin-proteasome system > ubiquitin-fold protein conjugation > SUMO conjugation (sumoylation) > SUMO chain-forming-ligase E4 enzyme (PIAL) (2)
